EMBL GEMs Nocardiopsis alkaliphila YIM 80379: Alanine and Aspartate Metabolism
Organism: Nocardiopsis alkaliphila YIM 80379
6 reactions and 8 genes.
The model file names no subsystems; reactions are grouped by the subsystem or pathway that their identifiers have in BiGG, VMH, KEGG or MetaCyc, so a group may be only a fragment of its pathway.

1. Alanine racemase, EC 5.1.1.1
   L-Alanine ⇌ D-Alanine  (cytosol)
   Genes: WP_017603370.1

2. D-Amino acid dehydrogenase, EC 1.4.99.1
   D-Alanine + FAD + H2O → FADH2 + Ammonium + Pyruvate  (cytosol)
   Genes: WP_026117340.1

3. L-alanine transaminase, EC 2.6.1.2
   2-Oxoglutarate + L-Alanine ⇌ L-Glutamate + Pyruvate  (cytosol)
   Genes: WP_017603497.1

4. Aspartate transaminase, EC 2.6.1.1
   2-Oxoglutarate + L-Aspartate ⇌ L-Glutamate + Oxaloacetate  (cytosol)
   Genes: WP_017603166.1 or WP_017603497.1 or WP_017606210.1 or WP_026117480.1

5. L-asparaginase, EC 3.5.1.38
   L-Asparagine + H2O → L-Aspartate + Ammonium  (cytosol)
   Genes: WP_017605539.1

6. L-aspartate oxidase, EC 1.4.3.2
   L-Aspartate + H2O + O2 → Hydrogen peroxide + Ammonium + Oxaloacetate  (cytosol)
   Genes: WP_017603791.1